Pathway: Exopolysaccharide biosynthesis - Flavobacterium commune
KEGG pathway fcm00543
Organism: Flavobacterium commune (Prokaryotes > Bacteria > Bacteroidota > Flavobacterium)
The steps and any description are KEGG's general ones. This genome's genes are matched to them by orthology.
Class: Metabolism > Glycan biosynthesis and metabolism

Genes:
- BIW12_03100: membrane-bound O-acyltransferase family protein [K19294]
- BIW12_03060: serine acetyltransferase [K00640; EC 2.3.1.30]
- BIW12_15190: serine acetyltransferase [K00640; EC 2.3.1.30]
